Organism: Castanea mollissima
Source: PlantRegMap (part 22 of 24)

Genes with the motif in their promoter, continued:
g57416, g25667, maker-scaffold00517-snap-gene-0.36, g42500, maker-scaffold07601-augustus-gene-0.7, snap_masked-scaffold13401-abinit-gene-0.4, augustus_masked-scaffold19543-abinit-gene-0.0, g27107, maker-scaffold02059-augustus-gene-0.37, g30776, augustus_masked-scaffold01038-abinit-gene-0.4, maker-scaffold00081-snap-gene-1.38, maker-scaffold16586-augustus-gene-0.5, maker-scaffold03794-snap-gene-0.17, maker-scaffold06601-snap-gene-0.7, maker-scaffold01088-snap-gene-0.34, g7957, maker-scaffold00110-augustus-gene-1.43, g22272, g13371, g41281, g44575, maker-scaffold01448-augustus-gene-0.20, g5500, g72913,
g70038, g48820, g5449, g50811, maker-scaffold08073-snap-gene-0.17, g2880, g31914, g2438, maker-scaffold00570-snap-gene-1.11, augustus_masked-scaffold19815-abinit-gene-0.0, maker-scaffold11453-augustus-gene-0.9, g42190, augustus_masked-scaffold10891-abinit-gene-0.2, g35946, g56433, maker-scaffold00135-snap-gene-1.38, g56916, augustus_masked-scaffold07622-abinit-gene-0.3, g51427, g34020, g36415, g56696, maker-scaffold00183-augustus-gene-0.35, g48494, g16446,
augustus_masked-scaffold05204-abinit-gene-0.1, g10298, g13448, maker-scaffold09006-augustus-gene-0.9, augustus_masked-scaffold06882-abinit-gene-0.2, g1552, g3926, g21816, g29204, g13967, g36185, g56487, g73338, g59806, g23694, maker-scaffold05773-snap-gene-0.12, g14220, g20319, g2942, maker-scaffold02535-snap-gene-0.26, g973, snap_masked-scaffold02150-abinit-gene-0.8, g10410, g62701, maker-scaffold01118-snap-gene-0.42,
maker-scaffold06026-snap-gene-0.15, g38308, maker-scaffold01026-snap-gene-0.32, maker-scaffold00191-augustus-gene-1.28, maker-scaffold00940-snap-gene-0.44, g72150, g38531, maker-scaffold05838-augustus-gene-0.3, g6829, maker-scaffold08638-augustus-gene-0.11, g8786, augustus_masked-scaffold08533-abinit-gene-0.1, augustus_masked-scaffold01963-abinit-gene-0.12, g45633, g45039, maker-scaffold02924-augustus-gene-0.16, maker-scaffold02490-augustus-gene-0.40, maker-scaffold05081-augustus-gene-0.15, g30253, augustus_masked-scaffold00311-abinit-gene-0.8, g3497, g2985, snap_masked-scaffold04271-abinit-gene-0.20, g72149, g30527,
g31765, augustus_masked-scaffold00408-abinit-gene-0.8, g51451, g43228, g45002, g57075, g60915, augustus_masked-scaffold05614-abinit-gene-0.3, g2658, g36939, g37359, maker-scaffold05131-augustus-gene-0.18, g5238, g39177, g50772, augustus_masked-scaffold03993-abinit-gene-0.0, g16875, g22125, g36822, snap_masked-scaffold02154-abinit-gene-0.13, g39341, augustus_masked-scaffold05491-abinit-gene-0.5, g28440, augustus_masked-scaffold00257-abinit-gene-0.0, g45449,
augustus_masked-scaffold08189-abinit-gene-0.1, maker-scaffold04359-snap-gene-0.15, g5726, g34501, g18683, g70209, maker-scaffold10895-augustus-gene-0.2, g6148, g32034, g61, maker-scaffold02213-snap-gene-0.36, g13315, g27494, g31703, g24129, g35750, g16712, g5423, g23721, maker-scaffold00479-augustus-gene-0.31, g34005, g31054, snap_masked-scaffold22456-abinit-gene-0.2, g8989, g32705,
maker-scaffold05899-augustus-gene-0.11, g60661, g684, maker-scaffold06404-augustus-gene-0.7, maker-scaffold02875-augustus-gene-0.20, g40957, maker-scaffold01954-augustus-gene-0.26, g26840, maker-scaffold00060-snap-gene-1.68, maker-scaffold01077-snap-gene-0.36, maker-scaffold02915-snap-gene-0.28, maker-scaffold06258-augustus-gene-0.11, maker-scaffold03699-augustus-gene-0.9, g67397, g22418, g54820, maker-scaffold01386-augustus-gene-0.42, g61330, g15704, g42669, g37635, g10816, augustus_masked-scaffold01495-abinit-gene-0.14, augustus_masked-scaffold00074-abinit-gene-1.9, g62079,
g23523, g29262, g19133, g20948, g59704, maker-scaffold05939-snap-gene-0.19, maker-scaffold02645-snap-gene-0.27, maker-scaffold06712-augustus-gene-0.6, maker-scaffold00146-augustus-gene-0.41, g17544, g57155, g30874, g55693, g48475, g46514, augustus_masked-scaffold00644-abinit-gene-0.23, g72452, maker-scaffold10721-snap-gene-0.12, g52900, maker-scaffold04243-augustus-gene-0.17, maker-scaffold02888-snap-gene-0.20, g38852, g43231, g37946, maker-scaffold01193-augustus-gene-0.37,
maker-scaffold03470-snap-gene-0.22, g44964, maker-scaffold02744-snap-gene-0.22, maker-scaffold00553-snap-gene-0.45, maker-scaffold09737-snap-gene-0.12, g21860, maker-scaffold02727-augustus-gene-0.19, g29404, g46840, maker-scaffold09460-augustus-gene-0.8, maker-scaffold03113-snap-gene-0.23, maker-scaffold01023-augustus-gene-0.26, g4847, maker-scaffold05581-augustus-gene-0.10, g4460, maker-scaffold02675-augustus-gene-0.15, g56750, augustus_masked-scaffold02964-abinit-gene-0.3, maker-scaffold17852-snap-gene-0.3, maker-scaffold16464-augustus-gene-0.2, augustus_masked-scaffold00078-abinit-gene-1.15, augustus_masked-scaffold32267-abinit-gene-0.1, g53793, g66050, g25495,
g26012, augustus_masked-scaffold08106-abinit-gene-0.0, augustus_masked-scaffold04200-abinit-gene-0.0, g18004, g2822, g61792, g10593, g17886, maker-scaffold05876-snap-gene-0.16, maker-scaffold25279-snap-gene-0.3, maker-scaffold13681-snap-gene-0.10, augustus_masked-scaffold10284-abinit-gene-0.3, g37405, augustus_masked-scaffold01213-abinit-gene-0.2, g5753, g64930, maker-scaffold00577-augustus-gene-0.40, g27114, augustus_masked-scaffold05243-abinit-gene-0.0, g70710, maker-scaffold03025-augustus-gene-0.15, g70909, maker-scaffold05084-augustus-gene-0.12, g3119, g52206,
snap_masked-scaffold05679-abinit-gene-0.7, maker-scaffold00186-snap-gene-0.41, g1060, g44322, g22321, g5203, g75858, augustus_masked-scaffold17300-abinit-gene-0.2, g70719, g26808, g1383, g15565, g62777, g44704, g51240, g30299, g17315, maker-scaffold01595-augustus-gene-0.18, g11865, maker-scaffold02089-snap-gene-0.45, maker-scaffold04419-augustus-gene-0.22, g67789, g76145, g34953, g9598,
augustus_masked-scaffold00723-abinit-gene-0.6, g76011, g7719, g64768, maker-scaffold08762-augustus-gene-0.6, g25985, maker-scaffold18376-snap-gene-0.4, augustus_masked-scaffold06050-abinit-gene-0.1, maker-scaffold01270-augustus-gene-0.31, maker-scaffold37392-augustus-gene-0.2, maker-scaffold10653-snap-gene-0.14, maker-scaffold01657-snap-gene-0.23, g42895, g53611, maker-scaffold01294-snap-gene-0.32, g38106, g32417, g11250, g63246, g48121, maker-scaffold01846-snap-gene-0.48, snap_masked-scaffold36449-abinit-gene-0.0, g44169, augustus_masked-scaffold12998-abinit-gene-0.3, g49796,
maker-scaffold00324-snap-gene-0.45, maker-scaffold00346-snap-gene-0.50, augustus_masked-scaffold09306-abinit-gene-0.1, g64228, maker-scaffold12227-augustus-gene-0.9, augustus_masked-scaffold08120-abinit-gene-0.2, g16115, g73491, snap_masked-scaffold04453-abinit-gene-0.8, augustus_masked-scaffold04677-abinit-gene-0.1, g21744, snap_masked-scaffold04563-abinit-gene-0.3, g4872, g22030, augustus_masked-scaffold18700-abinit-gene-0.0, g26777, g43725, g15137, g10786, augustus_masked-scaffold14110-abinit-gene-0.0, g14178, maker-scaffold08163-snap-gene-0.12, snap_masked-scaffold01614-abinit-gene-0.20, g11104, g77123,
g5398, augustus_masked-scaffold00223-abinit-gene-1.2, augustus_masked-scaffold26759-abinit-gene-0.0, g49325, g70692, augustus_masked-scaffold09657-abinit-gene-0.2, snap_masked-scaffold06259-abinit-gene-0.12, g63428, augustus_masked-scaffold08384-abinit-gene-0.1, g37455, maker-scaffold03511-augustus-gene-0.17, g15932, maker-scaffold19654-augustus-gene-0.3, g49369, augustus_masked-scaffold01308-abinit-gene-0.7, g25331, g59300, g58923, g26546, snap_masked-scaffold16339-abinit-gene-0.3, g28619, augustus_masked-scaffold13370-abinit-gene-0.2, maker-scaffold10207-augustus-gene-0.6, maker-scaffold00541-augustus-gene-0.44, maker-scaffold00051-augustus-gene-0.23,
g1747, g45771, g61571, g35601, g54697, maker-scaffold02893-snap-gene-0.47, g48311, maker-scaffold03132-augustus-gene-0.16, g28661, maker-scaffold13334-snap-gene-0.6, g22961, maker-scaffold04902-augustus-gene-0.14, g66838, g35515, g41393, g63271, g8113, g24835, augustus_masked-scaffold00073-abinit-gene-1.13, g68969, maker-scaffold00158-snap-gene-1.51, g44100, maker-scaffold11787-augustus-gene-0.5, g52057, g30371,
g16351, g9650, g28183, g43129, g1736, g8352, snap_masked-scaffold06797-abinit-gene-0.8, g20913, g7073, g13922, maker-scaffold03874-augustus-gene-0.8, snap_masked-scaffold18452-abinit-gene-0.3, augustus_masked-scaffold00244-abinit-gene-0.7, g56920, maker-scaffold20749-augustus-gene-0.1, maker-scaffold03290-snap-gene-0.24, g58940, g72962, g988, g33500, maker-scaffold00476-augustus-gene-0.38, maker-scaffold06375-augustus-gene-0.14, g9006, g6076, augustus_masked-scaffold06720-abinit-gene-0.2,
g35937, g48960, maker-scaffold00760-snap-gene-0.44, augustus_masked-scaffold04183-abinit-gene-0.2, g9379, maker-scaffold02195-augustus-gene-0.20, g21950, augustus_masked-scaffold02835-abinit-gene-0.7, g75910, g20135, g13065, augustus_masked-scaffold00102-abinit-gene-1.3, g26565, g44047, maker-scaffold23660-augustus-gene-0.3, maker-scaffold00747-snap-gene-0.53, g80055, g7838, g61035, augustus_masked-scaffold38177-abinit-gene-0.0, augustus_masked-scaffold09048-abinit-gene-0.0, g60944, g28865, g53088, g55677,
g798, maker-scaffold02206-snap-gene-0.16, g58874, augustus_masked-scaffold25246-abinit-gene-0.0, g40137, g17618, g13426, g37081, g67980, g3587, maker-scaffold02342-snap-gene-0.21, maker-scaffold01227-snap-gene-0.28, g54078, g43270, maker-scaffold00575-snap-gene-0.29, g37118, g15616, g20791, g26905, augustus_masked-scaffold01739-abinit-gene-0.2, snap_masked-scaffold00004-abinit-gene-1.14, g28092, snap_masked-scaffold26478-abinit-gene-0.3, g40028, maker-scaffold00940-snap-gene-0.47,
maker-scaffold00062-snap-gene-0.22, g55475, g51841, g7323, augustus_masked-scaffold00614-abinit-gene-0.7, g47860, g30916, g8060, augustus_masked-scaffold03014-abinit-gene-0.0, snap_masked-scaffold02861-abinit-gene-0.6, g40949, maker-scaffold16924-snap-gene-0.3, maker-scaffold15155-augustus-gene-0.4, g21930, g41274, g43530, g52373, augustus_masked-scaffold29093-abinit-gene-0.0, g33301, g40648, g57834, maker-scaffold00200-snap-gene-0.54, maker-scaffold19632-augustus-gene-0.2, g51843, g62231,
augustus_masked-scaffold03550-abinit-gene-0.1, maker-scaffold08216-augustus-gene-0.7, maker-scaffold05118-augustus-gene-0.10, g37144, augustus_masked-scaffold01754-abinit-gene-0.6, augustus_masked-scaffold04071-abinit-gene-0.9, maker-scaffold05176-snap-gene-0.9, maker-scaffold00822-snap-gene-0.55, augustus_masked-scaffold27159-abinit-gene-0.0, maker-scaffold00688-augustus-gene-0.37, g50196, g53120, g21328, augustus_masked-scaffold08015-abinit-gene-0.0, g54873, g29054, g3852, g37053, g10600, maker-scaffold04132-augustus-gene-0.10, g33253, maker-scaffold02655-snap-gene-0.28, g62954, maker-scaffold24816-augustus-gene-0.1, snap_masked-scaffold13046-abinit-gene-0.3,
g48060, maker-scaffold01728-augustus-gene-0.25, augustus_masked-scaffold02533-abinit-gene-0.7, maker-scaffold01162-augustus-gene-0.26, maker-scaffold01424-snap-gene-0.40, snap_masked-scaffold08005-abinit-gene-0.7, snap_masked-scaffold05513-abinit-gene-0.13, g56451, g30756, g15356, maker-scaffold00976-snap-gene-0.56, g35614, maker-scaffold00168-snap-gene-0.48, maker-scaffold00358-augustus-gene-1.16, g26695, g7538, augustus_masked-scaffold20563-abinit-gene-0.0, g12258, g56241, g63328, augustus_masked-scaffold04018-abinit-gene-0.0, g26429, maker-scaffold07918-snap-gene-0.10, g26662, g24565,
g36910, maker-scaffold02102-snap-gene-0.28, g43829, g7791, maker-scaffold00051-snap-gene-0.25, g1228, augustus_masked-scaffold36036-abinit-gene-0.0, augustus_masked-scaffold11287-abinit-gene-0.1, g14532, g18162, g55744, g77532, g42606, maker-scaffold18014-snap-gene-0.5, g55357, augustus_masked-scaffold25318-abinit-gene-0.0, g50369, maker-scaffold07904-augustus-gene-0.10, maker-scaffold11599-snap-gene-0.10, g67162, maker-scaffold15425-augustus-gene-0.4, maker-scaffold00843-snap-gene-0.52, maker-scaffold12759-augustus-gene-0.3, maker-scaffold15983-augustus-gene-0.5, g59740,
g73455, g2546, augustus_masked-scaffold05456-abinit-gene-0.0, g73199, augustus_masked-scaffold19405-abinit-gene-0.1, maker-scaffold00494-augustus-gene-0.38, g55852, g44670, g4843, g5075, g43164, g75452, g55812, augustus_masked-scaffold03544-abinit-gene-0.5, augustus_masked-scaffold05319-abinit-gene-0.3, maker-scaffold00622-snap-gene-0.55, g28818, g45521, maker-scaffold00332-snap-gene-0.49, maker-scaffold00978-snap-gene-0.46, g39217, g6692, g68813, g18225, g38927,
g45898, g34100, snap_masked-scaffold05270-abinit-gene-0.6, g13994, g24702, g61624, maker-scaffold00633-snap-gene-0.48, augustus_masked-scaffold02468-abinit-gene-0.3, g60884, g52106, g41266, g30150, g6549, g29987, g36951, maker-scaffold01169-snap-gene-0.35, maker-scaffold04447-augustus-gene-0.8, maker-scaffold03467-augustus-gene-0.18, maker-scaffold01056-snap-gene-0.39, g25302, g31424, g48108, g37680, g71205, g4143,
augustus_masked-scaffold08129-abinit-gene-0.3, g36886, g19326, g73740, g44877, g48826, g10736, augustus_masked-scaffold06471-abinit-gene-0.5, augustus_masked-scaffold05117-abinit-gene-0.2, g35027, g40062, g68488, g55231, g29677, maker-scaffold06489-augustus-gene-0.16, maker-scaffold08161-augustus-gene-0.7, augustus_masked-scaffold06930-abinit-gene-0.6, maker-scaffold00127-snap-gene-0.32, g78703, g49153, maker-scaffold01552-augustus-gene-0.32, maker-scaffold07930-snap-gene-0.15, g15945, maker-scaffold00177-augustus-gene-0.29, g1057,
augustus_masked-scaffold14646-abinit-gene-0.0, snap_masked-scaffold22822-abinit-gene-0.2, augustus_masked-scaffold00062-abinit-gene-0.1, g61245, g373, g31530, maker-scaffold01812-snap-gene-0.39, g25527, g66390, g67852, g9099, g19730, g20346, maker-scaffold07253-snap-gene-0.8, g45849, g69516, maker-scaffold14010-snap-gene-0.3, g45719, g51866, g58222, maker-scaffold02536-augustus-gene-0.19, g28329, augustus_masked-scaffold00253-abinit-gene-0.7, g31805, snap_masked-scaffold00116-abinit-gene-0.26,
maker-scaffold10835-augustus-gene-0.10, g8112, augustus_masked-scaffold03198-abinit-gene-0.4, g27775, g8522, g18454, g56019, snap_masked-scaffold02634-abinit-gene-0.17, snap_masked-scaffold03686-abinit-gene-0.9, g27908, maker-scaffold09784-augustus-gene-0.10, g77205, g80334, g11850, maker-scaffold01821-snap-gene-0.27, augustus_masked-scaffold09306-abinit-gene-0.0, g53241, g47807, g49753, g75018, g45664, g69844, g14495, augustus_masked-scaffold12889-abinit-gene-0.2, g73507,
maker-scaffold00541-snap-gene-1.11, g67488, g8369, augustus_masked-scaffold00024-abinit-gene-0.3, maker-scaffold24052-snap-gene-0.2, g47973, maker-scaffold01335-augustus-gene-0.52, maker-scaffold01268-augustus-gene-0.31, maker-scaffold00586-augustus-gene-0.43, maker-scaffold12808-snap-gene-0.8, g41706, g32838, augustus_masked-scaffold04674-abinit-gene-0.5, g39234, g22841, augustus_masked-scaffold22985-abinit-gene-0.0, g69729, maker-scaffold09484-snap-gene-0.17, g73079, g44723, maker-scaffold00257-augustus-gene-1.29, g20177, augustus_masked-scaffold04214-abinit-gene-0.2, maker-scaffold06679-augustus-gene-0.16, g49030,
augustus_masked-scaffold04443-abinit-gene-0.0, maker-scaffold00316-snap-gene-1.18, maker-scaffold00889-augustus-gene-0.29, g2265, g18652, g21538, augustus_masked-scaffold00324-abinit-gene-1.1, g25257, g78246, augustus_masked-scaffold06821-abinit-gene-0.4, g13230, g38212, maker-scaffold00510-snap-gene-1.26, g32684, g28779, augustus_masked-scaffold00494-abinit-gene-0.2, maker-scaffold00019-augustus-gene-1.39, g9175, maker-scaffold04207-snap-gene-0.25, g17536, g4349, g12908, maker-scaffold00485-augustus-gene-0.37, g17337, augustus_masked-scaffold01506-abinit-gene-0.6,
g31328, augustus_masked-scaffold00050-abinit-gene-0.10, g37737, maker-scaffold03755-augustus-gene-0.19, g20469, g70358, g21497, maker-scaffold03693-augustus-gene-0.12, g24547, g52688, g33436, augustus_masked-scaffold01010-abinit-gene-0.2, maker-scaffold07542-augustus-gene-0.5, g9595, g70079, g45012, g40381, maker-scaffold12197-augustus-gene-0.5, maker-scaffold10302-snap-gene-0.9, g25129, maker-scaffold06956-snap-gene-0.15, g31998, maker-scaffold06216-augustus-gene-0.9, g29974, g11629,
g32049, g62099, maker-scaffold01388-snap-gene-0.39, augustus_masked-scaffold04511-abinit-gene-0.7, augustus_masked-scaffold07450-abinit-gene-0.0, snap_masked-scaffold03981-abinit-gene-0.7, g66036, g3648, g14527, g21307, maker-scaffold04174-augustus-gene-0.17, g13177, g66999, maker-scaffold00454-augustus-gene-0.44, g56635, maker-scaffold00478-augustus-gene-0.35, g3896, g27102, maker-scaffold04198-augustus-gene-0.15, g35391, g10149, g65627, maker-scaffold04678-snap-gene-0.13, augustus_masked-scaffold06539-abinit-gene-0.0, maker-scaffold01871-snap-gene-0.46,
augustus_masked-scaffold00888-abinit-gene-0.17, g8185, augustus_masked-scaffold01297-abinit-gene-0.8, g52361, g56545, maker-scaffold06745-snap-gene-0.15, g25351, g10111, g26204, g39021, g25530, g68153, g4193, g14556, maker-scaffold07877-augustus-gene-0.9, g55668, g19377, g23820, snap_masked-scaffold06018-abinit-gene-0.7, maker-scaffold01831-augustus-gene-0.16, g60145, g67878, g48679, maker-scaffold00867-snap-gene-0.43, g61365,
g28791, g56201, g63839, maker-scaffold18424-augustus-gene-0.5, g10829, maker-scaffold29703-augustus-gene-0.2, g2538, g69414, g33615, g21856, g53354, g39450, snap_masked-scaffold14658-abinit-gene-0.1, g40973, g67455, g2585, g19400, g61189, g29548, g74243, g20324, g23271, maker-scaffold00314-snap-gene-0.34, g30284, maker-scaffold04488-snap-gene-0.27,
maker-scaffold04748-snap-gene-0.25, augustus_masked-scaffold00757-abinit-gene-0.0, g29909, maker-scaffold13100-snap-gene-0.11, maker-scaffold00633-augustus-gene-0.42, augustus_masked-scaffold26143-abinit-gene-0.0, g54716, maker-scaffold00021-augustus-gene-0.52, g2490, g24486, g10638, snap_masked-scaffold06534-abinit-gene-0.25, g18304, snap_masked-scaffold14309-abinit-gene-0.3, g65085, augustus_masked-scaffold00508-abinit-gene-0.7, g35458, maker-scaffold14597-augustus-gene-0.4, g6349, augustus_masked-scaffold03300-abinit-gene-0.3, g57192, g34902, augustus_masked-scaffold14081-abinit-gene-0.2, g42758, g16871,
g51359, augustus_masked-scaffold02940-abinit-gene-0.7, g7737, g17294, augustus_masked-scaffold02198-abinit-gene-0.3, g72563, g59834, snap_masked-scaffold13282-abinit-gene-0.4, g29578, maker-scaffold00137-augustus-gene-0.28, g27393, g22729, g11039, g7629, g36180, maker-scaffold00704-snap-gene-0.43, g49111, g21547, g76001, augustus_masked-scaffold06833-abinit-gene-0.1, g34623, augustus_masked-scaffold20905-abinit-gene-0.0, maker-scaffold00508-augustus-gene-0.34, g7688, g18677,
maker-scaffold06605-augustus-gene-0.14, g29209, g2574, augustus_masked-scaffold02591-abinit-gene-0.4, g64211, augustus_masked-scaffold04856-abinit-gene-0.1, g36083, maker-scaffold03923-snap-gene-0.17, g33707, g32651, g7965, maker-scaffold08718-snap-gene-0.7, maker-scaffold01893-augustus-gene-0.33, g14278, snap_masked-scaffold38962-abinit-gene-0.1, g44757, g43786, maker-scaffold06494-snap-gene-0.10, g42888, g45552, maker-scaffold00639-augustus-gene-0.43, g13152, g9940, maker-scaffold14766-snap-gene-0.5, maker-scaffold01823-augustus-gene-0.19,
maker-scaffold20039-augustus-gene-0.2, maker-scaffold00228-augustus-gene-1.39, g8779, maker-scaffold00830-augustus-gene-0.42, g24924, g71308, g34686, maker-scaffold20897-snap-gene-0.3, augustus_masked-scaffold09950-abinit-gene-0.0, g29661, maker-scaffold08418-augustus-gene-0.8, g69209, g65001, maker-scaffold01081-snap-gene-0.47, g60248, g6780, maker-scaffold08516-augustus-gene-0.10, g20613, g13605, maker-scaffold04563-snap-gene-0.12, g13431, maker-scaffold00514-snap-gene-0.40, g36267, maker-scaffold05711-snap-gene-0.18, g13051,
g16502, augustus_masked-scaffold06396-abinit-gene-0.2, g43406, g9848, g13220, augustus_masked-scaffold00996-abinit-gene-0.8, g39568, g1887, g9909, maker-scaffold02461-augustus-gene-0.19, g40198, g69350, g41814, g53068, g3694, g32803, g2422, maker-scaffold04874-augustus-gene-0.8, g5482, g70402, g11205, g22575, g39488, maker-scaffold01576-snap-gene-0.33, maker-scaffold01890-snap-gene-0.41,
maker-scaffold13376-augustus-gene-0.2, augustus_masked-scaffold05967-abinit-gene-0.4, g52330, augustus_masked-scaffold00710-abinit-gene-0.1, g56060, augustus_masked-scaffold00077-abinit-gene-1.1, g52744, g9937, g7905, maker-scaffold06611-augustus-gene-0.9, g55202, maker-scaffold31179-augustus-gene-0.2, g44823, maker-scaffold01256-augustus-gene-0.29, g33514, g59903, maker-scaffold28201-snap-gene-0.4, g50953, g8944, g52528, maker-scaffold02794-snap-gene-0.20, g57942, maker-scaffold00256-augustus-gene-0.31, g9323, snap_masked-scaffold02644-abinit-gene-0.19,
g58663, g8742, maker-scaffold01214-snap-gene-0.38, augustus_masked-scaffold18168-abinit-gene-0.2, g11082, snap_masked-scaffold17153-abinit-gene-0.1, g12269, g3935, snap_masked-scaffold12347-abinit-gene-0.9, g66448, g28966, g24542, maker-scaffold22322-augustus-gene-0.3, maker-scaffold02099-snap-gene-0.36, g65436, maker-scaffold03536-augustus-gene-0.17, g45014, augustus_masked-scaffold08582-abinit-gene-0.0, g11309, snap_masked-scaffold01659-abinit-gene-0.13, maker-scaffold00951-augustus-gene-0.34, g68853, g60767, g66316, augustus_masked-scaffold24006-abinit-gene-0.0,
g49511, g27778, maker-scaffold15011-augustus-gene-0.6, g60534, g2248, g38201, maker-scaffold12923-augustus-gene-0.9, maker-scaffold00257-snap-gene-0.46, g10797, g49567, maker-scaffold01545-augustus-gene-0.17, g43917, augustus_masked-scaffold05275-abinit-gene-0.1, g75381, g62867, g20728, g69213, augustus_masked-scaffold06915-abinit-gene-0.1, g49724, augustus_masked-scaffold04783-abinit-gene-0.4, g79596, g36712, augustus_masked-scaffold02452-abinit-gene-0.0, g9222, g16501,
g39006, g5904, maker-scaffold07093-snap-gene-0.16, g72282, maker-scaffold14599-augustus-gene-0.4, g34586, g69583, maker-scaffold01493-augustus-gene-0.33, g47768, g7086, g79452, maker-scaffold11514-augustus-gene-0.5, g52024, g5095, g14789, g44465, maker-scaffold23019-snap-gene-0.8, g48367, g28702, g66710, g13122, maker-scaffold01611-snap-gene-0.32, g47177, g18764, g32278,
g43318, g40470, g66577, g27937, g49541, g50062, g1219, g10556, maker-scaffold00654-augustus-gene-0.44, maker-scaffold05358-augustus-gene-0.13, augustus_masked-scaffold20967-abinit-gene-0.1, augustus_masked-scaffold01454-abinit-gene-0.7, g70381, g42188, g1866, g60421, augustus_masked-scaffold00699-abinit-gene-0.18, maker-scaffold04385-augustus-gene-0.24, maker-scaffold00157-snap-gene-0.56, g60040, g27722, g35030, g4516, maker-scaffold13989-snap-gene-0.8, augustus_masked-scaffold19845-abinit-gene-0.0,
g76625, g37587, maker-scaffold12146-augustus-gene-0.4, maker-scaffold04586-snap-gene-0.14, maker-scaffold12746-snap-gene-0.9, maker-scaffold06234-snap-gene-0.15, g62678, maker-scaffold05642-snap-gene-0.16, g7955, g40761, g57551, maker-scaffold11820-augustus-gene-0.10, snap_masked-scaffold04619-abinit-gene-0.18, maker-scaffold15831-augustus-gene-0.6, g37789, maker-scaffold00923-snap-gene-0.41, maker-scaffold00362-snap-gene-1.11, g42194, g41999, g72269, maker-scaffold08140-augustus-gene-0.4, g48568, g43073, snap_masked-scaffold24519-abinit-gene-0.1, g75559,
snap_masked-scaffold02069-abinit-gene-0.11, maker-scaffold03065-augustus-gene-0.18, g46219, g73588, g9745, maker-scaffold00449-snap-gene-0.46, g9384, g58828, g3509, g40322, maker-scaffold19182-snap-gene-0.6, g61367, g32585, maker-scaffold00491-augustus-gene-0.43, g17054, augustus_masked-scaffold05196-abinit-gene-0.2, maker-scaffold17543-augustus-gene-0.3, augustus_masked-scaffold00221-abinit-gene-1.2, g13483, g9498, g56646, maker-scaffold00042-snap-gene-1.42, augustus_masked-scaffold10548-abinit-gene-0.0, g22756, maker-scaffold01300-snap-gene-0.26,
g14606, g68093, augustus_masked-scaffold07470-abinit-gene-0.2, maker-scaffold00677-augustus-gene-0.33, g15007, g10919, g47730, g45578, g16150, maker-scaffold01618-snap-gene-0.42, maker-scaffold09635-snap-gene-0.16, g14274, g43784, snap_masked-scaffold16921-abinit-gene-0.2, g12187, maker-scaffold00245-snap-gene-0.26, g54950, g20487, maker-scaffold01045-augustus-gene-0.32, g32, maker-scaffold12206-augustus-gene-0.6, maker-scaffold03975-snap-gene-0.23, g1038, g52408, g17692,
maker-scaffold02933-snap-gene-0.14, g32022, g45356, snap_masked-scaffold18730-abinit-gene-0.1, g58407, g10951, g36016, maker-scaffold00798-augustus-gene-0.46, g4188, g54009, g75210, g50198, g38315, g64558, g21682, g40094, augustus_masked-scaffold29621-abinit-gene-0.0, g28127, augustus_masked-scaffold24129-abinit-gene-0.0, g46965, g12105, maker-scaffold09367-snap-gene-0.5, augustus_masked-scaffold04654-abinit-gene-0.1, g1583, g23791,
maker-scaffold17170-augustus-gene-0.3, g29433, g46538, maker-scaffold04072-augustus-gene-0.15, g2424, g8243, augustus_masked-scaffold01535-abinit-gene-0.10, g47985, g68755, maker-scaffold04674-snap-gene-0.16, g71256, g2725, g4096, maker-scaffold00457-augustus-gene-0.24, g61159, g17224, g41000, g33697, g7855, augustus_masked-scaffold03012-abinit-gene-0.4, maker-scaffold00019-snap-gene-0.43, g2731, g44401, g48606, g11046,
g50492, maker-scaffold00707-snap-gene-0.44, g54359, augustus_masked-scaffold03599-abinit-gene-0.6, g38971, g72751, g42948, g6852, g41902, g69413, g10257, g66186, augustus_masked-scaffold00161-abinit-gene-1.9, g1862, maker-scaffold02712-augustus-gene-0.32, augustus_masked-scaffold02611-abinit-gene-0.4, augustus_masked-scaffold00469-abinit-gene-0.7, augustus_masked-scaffold03435-abinit-gene-0.3, maker-scaffold03451-snap-gene-0.15, g36746, g1806, g68603, g35119, g48676, maker-scaffold08836-snap-gene-0.11,
g59579, g49680, maker-scaffold00303-snap-gene-0.52, g51634, maker-scaffold00230-augustus-gene-1.25, g28849, maker-scaffold05148-augustus-gene-0.17, g4051, g18606, maker-scaffold07782-augustus-gene-0.11, maker-scaffold00109-augustus-gene-1.24, augustus_masked-scaffold10159-abinit-gene-0.0, g21170, augustus_masked-scaffold08730-abinit-gene-0.0, augustus_masked-scaffold00355-abinit-gene-1.1, g22694, maker-scaffold01989-augustus-gene-0.22, maker-scaffold01547-snap-gene-0.31, g58725, augustus_masked-scaffold23641-abinit-gene-0.0, maker-scaffold08731-augustus-gene-0.14, g42485, g38903, g56234, g28362,
maker-scaffold00320-augustus-gene-0.37, g5866, maker-scaffold07561-snap-gene-0.13, maker-scaffold03528-augustus-gene-0.14, g17459, g21045, maker-scaffold00128-augustus-gene-0.41, maker-scaffold00643-augustus-gene-0.33, g17900, g25099, maker-scaffold00017-augustus-gene-0.33, snap_masked-scaffold00592-abinit-gene-0.40, maker-scaffold00050-snap-gene-1.61, augustus_masked-scaffold00046-abinit-gene-0.1, g18049, g31509, g16613, augustus_masked-scaffold02688-abinit-gene-0.2, snap_masked-scaffold02702-abinit-gene-0.10, g61799, g47078, g45191, maker-scaffold01425-snap-gene-0.51, g15142, augustus_masked-scaffold07987-abinit-gene-0.1

Regulon: maker-scaffold00227-augustus-gene-0.34 targets
